# Multi-process regulation > Rop-GTPase regulatory system > ROP GTPase effector activities > GTPase effector (BDR)

Organism: Oryza sativa ssp. japonica
Source: MapMan bin assignment (PLAZA 5.0)

Genes assigned to this bin (7):
- LOC4331744 (uncharacterized LOC4331744)
- LOC4332365 (uncharacterized LOC4332365)
- LOC4333415 (uncharacterized LOC4333415)
- LOC4338225 (uncharacterized LOC4338225)
- LOC4343777 (uncharacterized LOC4343777)
- LOC4348604 (uncharacterized LOC4348604)
- LOC4352639 (uncharacterized LOC4352639)

Identifier: 27.4.5.3
Parent bin: Multi-process regulation > Rop-GTPase regulatory system > ROP GTPase effector activities
